Pathway: Ribosome - Mycobacterium antarcticum
KEGG pathway myq03010
Organism: Mycobacterium antarcticum (Prokaryotes > Bacteria > Actinomycetota > Mycolicibacterium)
The steps and any description are KEGG's general ones. This genome's genes are matched to them by orthology.
Only part of this genome's gene assignments is listed here.
Class: Genetic Information Processing > Translation

[Genes]
rplA (TUM20985_48160): large subunit ribosomal protein L1 [K02863]
rplJ (TUM20985_47500): large subunit ribosomal protein L10 [K02864]
rplK (TUM20985_48170): large subunit ribosomal protein L11 [K02867]
rplN (TUM20985_46760): large subunit ribosomal protein L14 [K02874]
rplO (TUM20985_46670): large subunit ribosomal protein L15 [K02876]
rplP (TUM20985_46890): large subunit ribosomal protein L16 [K02878]
rplQ (TUM20985_46360): large subunit ribosomal protein L17 [K02879]
rplR (TUM20985_46700): large subunit ribosomal protein L18 [K02881]
rplT (TUM20985_29760): large subunit ribosomal protein L20 [K02887]
rplU (TUM20985_18970): large subunit ribosomal protein L21 [K02888]
rplV (TUM20985_46910): large subunit ribosomal protein L22 [K02890]
rplW (TUM20985_46940): large subunit ribosomal protein L23 [K02892]
rplX (TUM20985_46750): large subunit ribosomal protein L24 [K02895]
rplY (TUM20985_11270): large subunit ribosomal protein L25 [K02897]
rpmA (TUM20985_18980): large subunit ribosomal protein L27 [K02899]
rpmC (TUM20985_46880): large subunit ribosomal protein L29 [K02904]
rplC (TUM20985_46960): large subunit ribosomal protein L3 [K02906]
rpmD (TUM20985_46680): large subunit ribosomal protein L30 [K02907]
rpmE_1 (TUM20985_15000): large subunit ribosomal protein L31 [K02909]
rpmE_2 (TUM20985_38970): large subunit ribosomal protein L31 [K02909]
rpmF (TUM20985_10270): large subunit ribosomal protein L32 [K02911]
rpmG1_1 (TUM20985_38940): large subunit ribosomal protein L33 [K02913]
rpmG1_2 (TUM20985_48230): large subunit ribosomal protein L33 [K02913]
rpmH (TUM20985_58950): large subunit ribosomal protein L34 [K02914]
rpmI (TUM20985_29770): large subunit ribosomal protein L35 [K02916]
rplE (TUM20985_46740): large subunit ribosomal protein L5 [K02931]
rplL (TUM20985_47490): large subunit ribosomal protein L7/L12 [K02935]
rplI (TUM20985_58510): large subunit ribosomal protein L9 [K02939]
rpsA (TUM20985_30090): small subunit ribosomal protein S1 [K02945]
rpsK (TUM20985_46390): small subunit ribosomal protein S11 [K02948]
rpsL (TUM20985_47280): small subunit ribosomal protein S12 [K02950]
rpsM (TUM20985_46400): small subunit ribosomal protein S13 [K02952]
rpsN (TUM20985_38930): small subunit ribosomal protein S14 [K02954]
rpsZ (TUM20985_46730): small subunit ribosomal protein S14 [K02954]
rpsO (TUM20985_35640): small subunit ribosomal protein S15 [K02956]
TUM20985_36960: hypothetical protein [K02959]
rpsR1 (TUM20985_38920): small subunit ribosomal protein S18 [K02963]
rpsR2 (TUM20985_58520): small subunit ribosomal protein S18 [K02963]
rpsS (TUM20985_46920): small subunit ribosomal protein S19 [K02965]
rpsB (TUM20985_36690): small subunit ribosomal protein S2 [K02967]
rpsC (TUM20985_46900): small subunit ribosomal protein S3 [K02982]
rpsD (TUM20985_46380): small subunit ribosomal protein S4 [K02986]
TUM20985_46690: hypothetical protein [K02988]
rpsF (TUM20985_58540): small subunit ribosomal protein S6 [K02990]
rpsG (TUM20985_47270): small subunit ribosomal protein S7 [K02992]
rpsH (TUM20985_46720): small subunit ribosomal protein S8 [K02994]
rpsI (TUM20985_46210): small subunit ribosomal protein S9 [K02996]
